Valine, leucine and isoleucine degradation - Bacterioplanoides sp. SCSIO 12839
KEGG pathway bacz00280
Organism: Bacterioplanoides sp. SCSIO 12839 (Prokaryotes > Bacteria > other Gammaproteobacteria > Bacterioplanoides)
Projected from a reference pathway through KEGG orthologs, so not all of it need apply to this organism.
Only part of this genome's gene assignments is listed here.
Class: Metabolism > Amino acid metabolism

Propanoyl-CoA metabolism, propanoyl-CoA => succinyl-CoA (module M00741, partly present)
(1) Propanoyl-CoA => (S)-Methylmalonyl-CoA. Reaction R01859.
(2) (S)-Methylmalonyl-CoA <=> (R)-Methylmalonyl-CoA. (R)-Methylmalonyl-CoA <=> (S)-Methylmalonyl-CoA (R02765, EC 5.1.99.1). Catalysed by methylmalonyl-CoA/ethylmalonyl-CoA epimerase: mce (KFF03_09400).
(3) (R)-Methylmalonyl-CoA <=> Succinyl-CoA (R00833, EC 5.4.99.2). Catalysed by methylmalonyl-CoA mutase: scpA (KFF03_09395).

Further reactions
L-Leucine <=> 4-Methyl-2-oxopentanoate. L-Leucine + 2-Oxoglutarate <=> 4-Methyl-2-oxopentanoate + L-Glutamate (R01090, EC 2.6.1.42). Catalysed by branched-chain amino acid aminotransferase: KFF03_16670.
Enzyme N6-(dihydrolipoyl)lysine => Enzyme N6-(lipoyl)lysine. Enzyme N6-(dihydrolipoyl)lysine + NAD+ <=> Enzyme N6-(lipoyl)lysine + NADH + H+ (R07618, EC 1.8.1.4). Catalysed by dihydrolipoyl dehydrogenase: lpdA (KFF03_10535).
3-Methylbutanoyl-CoA => 3-Methylcrotonyl-CoA. 3-Methylbutanoyl-CoA + FAD <=> 3-Methylcrotonyl-CoA + FADH2 (R04095, EC 1.3.8.7). Catalysed by acyl-CoA dehydrogenase: KFF03_01375, KFF03_10985.
(S)-2-Methylbutanoyl-CoA => 2-Methylbut-2-enoyl-CoA. (S)-2-Methylbutanoyl-CoA + Acceptor <=> 2-Methylbut-2-enoyl-CoA + Reduced acceptor (R03172, EC 1.3.8.7). Catalysed by acyl-CoA dehydrogenase: KFF03_01375, KFF03_10985.
2-Methylbut-2-enoyl-CoA => (2S,3S)-3-Hydroxy-2-methylbutanoyl-CoA. (2S,3S)-3-Hydroxy-2-methylbutanoyl-CoA <=> 2-Methylbut-2-enoyl-CoA + H2O (R04204, EC 4.2.1.17). Catalysed by 3-hydroxyacyl-CoA dehydrogenase / enoyl-CoA hydratase / 3-hydroxybutyryl-CoA epimerase / enoyl-CoA isomerase: fadB (KFF03_06945).
(2S,3S)-3-Hydroxy-2-methylbutanoyl-CoA <=> 2-Methylacetoacetyl-CoA. (2S,3S)-3-Hydroxy-2-methylbutanoyl-CoA + NAD+ <=> 2-Methylacetoacetyl-CoA + NADH + H+ (R04203, EC 1.1.1.35). Catalysed by 3-hydroxyacyl-CoA dehydrogenase / enoyl-CoA hydratase / 3-hydroxybutyryl-CoA epimerase / enoyl-CoA isomerase: fadB.
2-Methylacetoacetyl-CoA => Propanoyl-CoA + Acetyl-CoA. Propanoyl-CoA + Acetyl-CoA <=> CoA + 2-Methylacetoacetyl-CoA (R00927, EC 2.3.1.16). Catalysed by acetyl-CoA acyltransferase: fadA (KFF03_06950).
Acetyl-CoA <=> Acetoacetyl-CoA. 2 Acetyl-CoA <=> CoA + Acetoacetyl-CoA (R00238, EC 2.3.1.16, 2.3.1.9). Catalysed by acetyl-CoA C-acetyltransferase: KFF03_04370, KFF03_07165, KFF03_16745; acetyl-CoA acyltransferase: fadA.
2-Methylpropanoyl-CoA => 2-Methylprop-2-enoyl-CoA. 2-Methylpropanoyl-CoA + Acceptor <=> 2-Methylprop-2-enoyl-CoA + Reduced acceptor (R02661, EC 1.3.8.7). Catalysed by acyl-CoA dehydrogenase: KFF03_01375, KFF03_10985.
2-Methylprop-2-enoyl-CoA => (S)-3-Hydroxyisobutyryl-CoA. 2-Methylprop-2-enoyl-CoA + H2O <=> (S)-3-Hydroxyisobutyryl-CoA (R04224, EC 4.2.1.17). Catalysed by 3-hydroxyacyl-CoA dehydrogenase / enoyl-CoA hydratase / 3-hydroxybutyryl-CoA epimerase / enoyl-CoA isomerase: fadB.
3-Methylcrotonyl-CoA <=> 3-Hydroxyisovaleryl-CoA. 3-Hydroxyisovaleryl-CoA <=> 3-Methylcrotonyl-CoA + H2O (R04137, EC 4.2.1.17). Catalysed by 3-hydroxyacyl-CoA dehydrogenase / enoyl-CoA hydratase / 3-hydroxybutyryl-CoA epimerase / enoyl-CoA isomerase: fadB.
L-Valine <=> 3-Methyl-2-oxobutanoic acid. L-Valine + 2-Oxoglutarate <=> 3-Methyl-2-oxobutanoic acid + L-Glutamate (R01214, EC 2.6.1.42). Catalysed by branched-chain amino acid aminotransferase: KFF03_16670.
2-Methyl-3-oxopropanoate => Propanoyl-CoA. 2-Methyl-3-oxopropanoate + CoA + NAD+ <=> Propanoyl-CoA + CO2 + NADH + H+ (R00922, EC 1.2.1.27). Catalysed by malonate-semialdehyde dehydrogenase (acetylating) / methylmalonate-semialdehyde dehydrogenase: KFF03_10205, KFF03_12990.
L-Isoleucine <=> (S)-3-Methyl-2-oxopentanoic acid. L-Isoleucine + 2-Oxoglutarate <=> (S)-3-Methyl-2-oxopentanoic acid + L-Glutamate (R02199, EC 2.6.1.42). Catalysed by branched-chain amino acid aminotransferase: KFF03_16670.
